Lipoprotein biosynthesis (diacylglyceryl transfer) in Pontibacter virosus

Class: Protein modification. Proteins placed by automatic annotation (unreviewed entries).

Member: phosphatidylglycerol--prolipoprotein diacylglyceryl transferase (EC 2.5.1.145). Genes: lgt (C8E01_104128, A0A2U1AZT1)
  L-cysteinyl-[prolipoprotein] + a 1,2-diacyl-sn-glycero-3-phospho-(1'-sn-glycerol) = an S-1,2-diacyl-sn-glyceryl-L-cysteinyl-[prolipoprotein] + sn-glycerol 1-phosphate + H(+) [RHEA:56712]
